PIK3CB: predicted functional interactions
Reactome functional interaction network. Organism: Homo sapiens.

- PIK3CB has a predicted functional interaction (classifier score) with CRK (0.91), PIK3CD (0.90).